# Lysine degradation - Fragilariopsis cylindrus
KEGG pathway fcy00310
Organism: Fragilariopsis cylindrus (Eukaryotes > Protists > Stramenopiles > Diatoms)
The steps and any description are KEGG's general ones. This genome's genes are matched to them by orthology.
Only part of this genome's gene assignments is listed here.
Class: Metabolism > Amino acid metabolism

Lysine degradation, lysine => saccharopine => acetoacetyl-CoA (module M00032, partly present)
1. L-Lysine => N6-(L-1,3-Dicarboxypropyl)-L-lysine. N6-(L-1,3-Dicarboxypropyl)-L-lysine + NADP+ + H2O <=> L-Lysine + 2-Oxoglutarate + NADPH + H+ (R00716, EC 1.5.1.8). Catalysed by alpha-aminoadipic semialdehyde synthase: FRACYDRAFT_264866.
2. N6-(L-1,3-Dicarboxypropyl)-L-lysine <=> L-2-Aminoadipate 6-semialdehyde. N6-(L-1,3-Dicarboxypropyl)-L-lysine + NAD+ + H2O <=> L-Glutamate + L-2-Aminoadipate 6-semialdehyde + NADH + H+ (R02313, EC 1.5.1.9). Catalysed by alpha-aminoadipic semialdehyde synthase: FRACYDRAFT_264866.
3. L-2-Aminoadipate 6-semialdehyde => L-2-Aminoadipate. Reaction R03102 or R03103.
4. L-2-Aminoadipate <=> 2-Oxoadipate. Reaction R01939.
5. 2-Oxoadipate + Enzyme N6-(lipoyl)lysine => [Dihydrolipoyllysine-residue succinyltransferase] S-glutaryldihydrolipoyllysine. Reaction R01940 or R13166 then R13167.
6. [Dihydrolipoyllysine-residue succinyltransferase] S-glutaryldihydrolipoyllysine => Glutaryl-CoA. Reaction R02571.
  Alternative to steps 5-6: 2-Oxoadipate => Glutaryl-CoA. 2-Oxoadipate + CoA + NAD+ <=> Glutaryl-CoA + CO2 + NADH + H+ (R01933, EC 1.2.1.-). Catalysed by dihydrolipoyl dehydrogenase: FRACYDRAFT_186500, DLDH (FRACYDRAFT_271375).
7. New starting compound: Enzyme N6-(dihydrolipoyl)lysine => Enzyme N6-(lipoyl)lysine. Enzyme N6-(dihydrolipoyl)lysine + NAD+ <=> Enzyme N6-(lipoyl)lysine + NADH + H+ (R07618, EC 1.8.1.4). Catalysed by dihydrolipoyl dehydrogenase: FRACYDRAFT_186500, DLDH.
8. From the product of step 6: Glutaryl-CoA => Crotonoyl-CoA. Glutaryl-CoA + Electron-transferring flavoprotein <=> Crotonoyl-CoA + Reduced electron-transferring flavoprotein + CO2 (R02488, EC 1.3.8.6). Catalysed by glutaryl-CoA dehydrogenase: ACD4 (FRACYDRAFT_264525).
9. Crotonoyl-CoA => (S)-3-Hydroxybutanoyl-CoA. (S)-3-Hydroxybutanoyl-CoA <=> Crotonoyl-CoA + H2O (R03026, EC 4.2.1.17). Catalysed by enoyl-CoA hydratase / long-chain 3-hydroxyacyl-CoA dehydrogenase: ECH_HADH2 (FRACYDRAFT_183437).
10. (S)-3-Hydroxybutanoyl-CoA <=> Acetoacetyl-CoA. (S)-3-Hydroxybutanoyl-CoA + NAD+ <=> Acetoacetyl-CoA + NADH + H+ (R01975, EC 1.1.1.35). Catalysed by 3-hydroxyacyl-CoA dehydrogenase: HADH1 (FRACYDRAFT_270026).

Further reactions
  Acetoacetyl-CoA => Acetyl-CoA. 2 Acetyl-CoA <=> CoA + Acetoacetyl-CoA (R00238, EC 2.3.1.9). Catalysed by acetyl-CoA C-acetyltransferase: ACAT1 (FRACYDRAFT_274265).
  N6,N6,N6-Trimethyl-L-lysine => (3S)-3-Hydroxy-N6,N6,N6-trimethyl-L-lysine. N6,N6,N6-Trimethyl-L-lysine + 2-Oxoglutarate + Oxygen <=> (3S)-3-Hydroxy-N6,N6,N6-trimethyl-L-lysine + Succinate + CO2 (R03451, EC 1.14.11.8). Catalysed by trimethyllysine dioxygenase: TMLD (FRACYDRAFT_262191).
  4-Trimethylammoniobutanal => 4-Trimethylammoniobutanoate. 4-Trimethylammoniobutanal + NAD+ + H2O <=> 4-Trimethylammoniobutanoate + NADH + H+ (R03283, EC 1.2.1.3). Catalysed by aldehyde dehydrogenase (NAD+): TMABA-DH (FRACYDRAFT_208181).
